Organism: Acer truncatum
Source: MapMan bin assignment (PLAZA 5.0)

Genes assigned to this bin (19):
Atru.chr1.3164, Atru.chr1.3165, Atru.chr1.393, Atru.chr1.395, Atru.chr13.592, Atru.chr13.654, Atru.chr3.2654, Atru.chr3.2660, Atru.chr3.346, Atru.chr5.2734, Atru.chr5.2735, Atru.chr5.2737, Atru.chr5.2739, Atru.chr5.2832, Atru.chr5.2847, Atru.chr5.2850, Atru.chr5.2852, Atru.chr5.2853, Atru.chr8.795

MapMan bin: RNA biosynthesis > transcriptional regulation > B3  transcription factor superfamily > transcription factor (REM)
Identifier: 15.5.5.2
Parent bin: RNA biosynthesis > transcriptional regulation > B3  transcription factor superfamily
